UTP and CTP dephosphorylation I

Organism: Solanum tuberosum
Source: PotatoCyc table of 20230103 (computationally predicted pathway/genome database)

Identifier: PWY-7185
Synonyms: pyrimidine nucleotides dephosphorylation
Pathway class: UTP and CTP Dephosphorylation
Linked pathways: UTP -> superpathway of pyrimidine ribonucleotides de novo biosynthesis
Evidence in the reference record: computational

Summary (from the reference record of this pathway):
General Background The de novo pathway of pyrimidine nucleotide synthesis produces only the uridine ribonucleotide UMP. All other ribo- and deoxyribonucleotides have to be derived from that nucleotide. Neither UMP nor UDP can be directly converted to CMP or CDP, respectively. The only uridine-based nucleotide that can be converted to a cytidine-based nucleotide is the triphosphate form UTP. Thus the conversion of uridine-based nucleotides to cytidine-based nucleotides involves the phosphorylation of the de novo-synthesized UMP to UTP and its conversion to CTP (see UTP and CTP de novo biosynthesis). Since the mono- and diphosphate forms are essential for protein and lipid glycosylation reactions (for example, in compounds such as CDP-glycerol and CMP-3-deoxy-β-D-manno-octulosonate), nucleotide triphosphates need to be dephosphorylated to the mono- and diphosphate forms. There are many enzymes that catalyze phosphorylation, dephosphorylation, and amination of pyrimidine nucleotides, and these enzymes are often restricted to specific taxonomic groups. Thus, several pathway variants exist in MetaCyc to describe these transformations. About This Pathway This pathway is predicted to occur only in eukaryotes and thermophilic bacteria and archaea, since one of its key enzymes, EC 3.6.1.15, nucleoside-triphosphatase, is not present in mesophilic bacteria (note that in this pathway display, the reactions of this enzyme are actually labeled as [EC 3.6.1.5]). This enzyme removes the terminal phosphate group from nucleoside triphosphates, generating the corresponding diphophates. Even though the enzymes EC 6.3.4.2, CTP synthase (glutamine hydrolysing), CTP synthase, and EC 3.1.3.5, 5′-nucleotidase, 5′-nucleotidase, have not been studied in plants at this time, they are predicted to function in them [PMID 16669783].

Reactions in order:
1. ATP + UTP + L-glutamine + H2O => 2 H+ + ADP + phosphate + CTP + L-glutamate (EC 6.3.4.2; CTPSYN-RXN)
   enzyme: CTP synthetase, encoded by Soltu.DM.01G017170, Soltu.DM.01G024590, Soltu.DM.01G024600, Soltu.DM.01G037990, Soltu.DM.01G038000, Soltu.DM.02G011280, Soltu.DM.02G022090, Soltu.DM.02G029780
2. H2O + CTP => H+ + phosphate + CDP (EC 3.6.1.15; RXN-12195)
   enzyme: nucleoside-triphosphate phosphatase, encoded by Soltu.DM.03G003310
3. CDP + H2O => phosphate + CMP + H+ (EC 3.6.1.6; RXN-12198)
   no enzyme is linked to this step in the database
4. CMP + H2O => cytidine + phosphate (EC 3.1.3.91, 3.1.3.5; RXN-14026)
   enzyme: 7-methylguanosine nucleotidase, encoded by Soltu.DM.S002440, Soltu.DM.12G002150, Soltu.DM.09G024310, Soltu.DM.07G001300, Soltu.DM.06G022530, Soltu.DM.06G015470, Soltu.DM.06G015450, Soltu.DM.04G035450, Soltu.DM.03G036530
   enzyme: CMP phosphatase, encoded by Soltu.DM.11G007550, Soltu.DM.11G007530, Soltu.DM.11G007510, Soltu.DM.11G007490
5. H2O + UTP => H+ + phosphate + UDP (EC 3.6.1.15; RXN-12196)
   no enzyme is linked to this step in the database
6. UDP + H2O => phosphate + UMP + H+ (EC 3.6.1.6; RXN-12197)
   no enzyme is linked to this step in the database
7. UMP + H2O => uridine + phosphate (EC 3.1.3.5; RXN-14025)
   enzyme: 5'-nucleotidase, encoded by Soltu.DM.S002440, Soltu.DM.12G002150, Soltu.DM.11G007550, Soltu.DM.11G007530, Soltu.DM.11G007510, Soltu.DM.11G007490, Soltu.DM.09G024310, Soltu.DM.07G001300, Soltu.DM.06G022530, Soltu.DM.06G015470, Soltu.DM.06G015450, Soltu.DM.04G035450, Soltu.DM.03G036530

Genes (22): Soltu.DM.01G017170, Soltu.DM.01G024590, Soltu.DM.01G024600, Soltu.DM.01G037990, Soltu.DM.01G038000, Soltu.DM.02G011280, Soltu.DM.02G022090, Soltu.DM.02G029780, Soltu.DM.03G003310, Soltu.DM.S002440, Soltu.DM.12G002150, Soltu.DM.11G007550, Soltu.DM.11G007530, Soltu.DM.11G007510, Soltu.DM.11G007490, Soltu.DM.09G024310, Soltu.DM.07G001300, Soltu.DM.06G022530, Soltu.DM.06G015470, Soltu.DM.06G015450, Soltu.DM.04G035450, Soltu.DM.03G036530
